mevalonate pathway I

Organism: Chromochloris zofingiensis
Source: CzofingiensisCyc enzyme list, placed on PMN pathways by enzyme name (computationally predicted pathway/genome database)

Identifier: PWY-922
Synonyms: isoprenoid pathway; MVA pathway; isopentenyl diphosphate biosynthesis; dimethylallyl diphosphate biosynthesis
Pathway class: Mevalonate Pathways
Part of: superpathway of geranylgeranyldiphosphate biosynthesis I (via mevalonate)
Linked pathways: 3-methylbut-3-en-1-yl diphosphate -> geranyl diphosphate biosynthesis; acetyl-CoA -> pyruvate decarboxylation to acetyl CoA; prenyl diphosphate -> trans, trans-farnesyl diphosphate biosynthesis; (2E,6E)-farnesyl diphosphate -> superpathway of ergosterol biosynthesis I
Evidence in the reference record: computational

Summary (from the reference record of this pathway):
General Information: The biosynthesis of 3-methylbut-3-en-1-yl diphosphate (IPP) occurs via two distinct routes: the mevalonate pathway I (MVA pathway, this pathway) and the methylerythritol phosphate pathway I (MEP pathway). In the former, IPP is synthesized from the condensation of three acetyl-CoA molecules; General background: The biosynthesis of isopentenyl pyrophosphate (IPP) occurs via two distinct routes: the mevalonate pathway (MVA pathway, this pathway) and the methylerythritol phosphate pathway I (MEP pathway) [PMID 10584331]. In the former, IPP is synthesized from the condensation of three acetyl-CoA molecules; in contrast the MEP pathway occurs via the condensation of pyruvate and D-glyceraldehyde 3-phosphate. For many years, the MVA pathway was considered to be the sole source of IPP in all living organisms, however, several inconsistencies led to the discovery of the MEP pathway in bacteria and plants. In the latter the MVA pathway is located in the cytosol whilst the MEP pathway is found in plastids [PMID 12735695]. In eukaryotic cells, the mevalonate pathway leads to phytosterol biosynthesis (plants), superpathway of ergosterol biosynthesis I and dolichols via the formation of farnesyl diphosphate (FPP). IPP from this pathway is also used to synthesize cytosolic geranylgeranyl diphosphate (GGPP) which is used (along with FPP) for the prenylation of proteins. In plants, the mevalonate pathway is also a source of isoprene units for the biosynthesis of a variety of terpenoids (cytokinins, brassinosteroids, sesquiterpenes, polyprenoids). However, the MVA pathway appears not to function independently from the MEP pathway but rather interacts through metabolic cross-talk [PMID 12736259]. About the pathway: This pathway described as mevalonat pathway displays the enzymatic steps that lead to mevalonate and the further conversion towards dimethylallyl pyrophosphate (DMPP) one of the crucial intermediates that give rise to several terpenoid and plant hormone pathways. Most of the enzymes characterized in Arabidopsis thaliana from this pathway have been demonstrated to be fully functional, largely through functional complementation of bacterial and yeast mutant strains. The first enzyme of the pathway, i.e. acetoacetyl (AcAc)-CoA thiolase (AACT; EC 2.3.1.9) that catalyzes the condensation of two acetyl-CoA to form acetoacetyl-CoA has not yet been identified in Arabidopsis. The following enzyme hydroxymethylglutaryl-CoA synthase (HMGS) catalyzes the formation of the thermodynamically favourable aldol condensation of one molecule of AcAc-CoA with acetyl-CoA to form one molecule of S-HMG-CoA [PMID 8566777]. The proposal that the conversion from acetyl-CoA to hydroxymethylglutaryl-CoA comprising two enzymatic steps is carried out by a single enzyme [PMID 1685759] [PMID 8123686] was not confirmed as the yeast mutant deficient in acetoacetyl-CoA thiolase could not be functionally complemented. The isolation and characterization of hydroxymethylglutaryl-CoA synthase from Brassica juncea indicates that those conversions are conducted by two independent proteins [PMID 15233626]. The last enzymatic step to form mevalonate is accomplished by hydroxymethylglutaryl-CoA (HMG-CoA) reductase, which are encoded in Arabidopsis by two genes HMG1 and HMG2 from which HMG1 forms two isoforms, HMGR1S and HMGR1L [PMID 10333388]. The enzyme is located within the Endoplasmatic Reticulum (ER) but has also been found within new and so far unidentified vesicular structures in the cytoplasm and within the vacuole of differentiated cotyledon cells [PMID 15618432]. The remaining steps towards DMPP comprise two phosphorylation steps to convert mevalonate to mevalonate-5-diphosphate [PMID 7958957] [PMID 10794536]. Following the ATP-dependent decarboxylation of mevalonate-5-diphosphate to generate isopentenyl-pyrophosphate (IPP) [PMID 10344201] the final enzyme of the pathway, isopentenyl-diphosphate delta-isomerase encoded by two genes (IPP1, IPP2) forms dimethylallyl pyrophosphate (DMPP) [PMID 9484444].

Reactions in order:
1. 2 acetyl-CoA <=> acetoacetyl-CoA + coenzyme A (EC 2.3.1.16, 2.3.1.9; ACETYL-COA-ACETYLTRANSFER-RXN)
   enzyme: acetyl-CoA acetyltransferase, encoded by Cz04g25080
2. acetoacetyl-CoA + H2O + acetyl-CoA => H+ + coenzyme A + (S)-3-hydroxy-3-methylglutaryl-CoA (EC 2.3.3.10; HYDROXYMETHYLGLUTARYL-COA-SYNTHASE-RXN)
   enzyme: hydroxymethyl glutaryl-CoA synthase, encoded by Cz19g02060
3. 2 H+ + 2 NADPH + (S)-3-hydroxy-3-methylglutaryl-CoA <=> 2 NADP+ + coenzyme A + (R)-mevalonate (EC 1.1.1.34; 1.1.1.34-RXN)
   no enzyme is linked to this step in the database
4. (R)-mevalonate + ATP <=> H+ + (R)-5-phosphomevalonate + ADP (EC 2.7.1.36; MEVALONATE-KINASE-RXN)
   no enzyme is linked to this step in the database
5. (R)-5-phosphomevalonate + ATP <=> (R)-mevalonate diphosphate + ADP (EC 2.7.4.2; PHOSPHOMEVALONATE-KINASE-RXN)
   enzyme: phosphomevalonate kinase, encoded by UNPLg00532
6. (R)-mevalonate diphosphate + ATP => phosphate + CO2 + 3-methylbut-3-en-1-yl diphosphate + ADP (EC 4.1.1.33; DIPHOSPHOMEVALONTE-DECARBOXYLASE-RXN)
   no enzyme is linked to this step in the database
7. 3-methylbut-3-en-1-yl diphosphate <=> prenyl diphosphate (EC 5.3.3.2; IPPISOM-RXN)
   enzyme: isopentenyl-diphosphate Delta-isomerase, encoded by Cz03g10110, Cz03g02150

Genes (5): Cz04g25080, Cz19g02060, UNPLg00532, Cz03g10110, Cz03g02150
